KBase model GCF_000172995.2: Inositol phosphate metabolism
Organism: Halogeometricum borinquense DSM 11551
3 reactions and 2 genes.
The model file names no subsystems; reactions are grouped by the subsystem or pathway that their identifiers have in BiGG, VMH, KEGG or MetaCyc, so a group may be only a fragment of its pathway.

- H2O + Inositol 1-phosphate => Phosphate + L-Inositol in the cytosol. 1D-myo-Inositol 1-phosphate phosphohydrolase (EC 3.1.3.25), encoded by HBOR_RS10465. KEGG R01185.
- Inositol 1-phosphate <=> D-glucose-6-phosphate in the cytosol. myo-Inositol-1-phosphate synthase, encoded by HBOR_RS08010.
- H2O + Inositol 4-phosphate => Phosphate + L-Inositol in the cytosol. 1D-myo-Inositol 4-phosphate phosphohydrolase (EC 3.1.3.25), encoded by HBOR_RS10465. KEGG R01186.

Genes: HBOR_RS10465, HBOR_RS08010